Pathway: Novobiocin biosynthesis - Gimesia panareensis
KEGG pathway gpn00401
Organism: Gimesia panareensis (Prokaryotes > Bacteria > Planctomycetota > Gimesia)
The steps and any description are KEGG's general ones. This genome's genes are matched to them by orthology.
Class: Metabolism > Biosynthesis of other secondary metabolites

Reactions
  L-Tyrosine <=> 3-(4-Hydroxyphenyl)pyruvate. L-Tyrosine + 2-Oxoglutarate <=> 3-(4-Hydroxyphenyl)pyruvate + L-Glutamate (R00734, EC 2.6.1.1, 2.6.1.9). Catalysed by aspartate aminotransferase: Pan110_38160, Pan110_44760; histidinol-phosphate aminotransferase: hisC_1 (Pan110_07130).
